# Vasopressin-regulated water reabsorption - Suncus etruscus (white-toothed pygmy shrew)
KEGG pathway setr04962
Organism: Suncus etruscus (white-toothed pygmy shrew) (Eukaryotes > Animals > Mammals > Eulipotyphla)
Genes are placed on KEGG's reference pathway by orthology. The organism may not use every step.
Class: Organismal Systems > Excretory system

Interactions and regulation (reference wiring, genes placed by orthology)
  VAMP2 binds STX4.
  AVP activates AVPR2.
  AVPR2 activates GNAS/126013337 [GNAS].
  GNAS/126013337 [GNAS] activates ADCY6/ADCY3/ADCY9.
  ADCY6/ADCY3/ADCY9 activates 3',5'-Cyclic AMP.
  3',5'-Cyclic AMP activates PRKACB/PRKACA.
  PRKACB/PRKACA activates ARHGDIG/ARHGDIA/ARHGDIB and CREB1 group (CREB1, CREB3, CREB3L2, CREB3L1, CREB3L4, CREB3L3, CREB5).
  PRKACB/PRKACA activates AQP2 by phosphorylation.
  CREB1 group induces expression of AQP2.

Genes
  AVPR2 (125998952): vasopressin V2 receptor [K04228]
  PRKACB (126005939): cAMP-dependent protein kinase catalytic subunit beta isoform X1 [K04345; EC 2.7.11.11]
  PRKACA (126030328): cAMP-dependent protein kinase catalytic subunit alpha [K04345; EC 2.7.11.11]
  GNAS (126013317): LOW QUALITY PROTEIN: guanine nucleotide-binding protein G(s) subunit alpha [K04632]
  126013337: neuroendocrine secretory protein 55-like [K04632]
  DCTN1 (126023917): dynactin subunit 1 isoform X1 [K04648]
  AVP (126017464): vasopressin-neurophysin 2-copeptin [K05242]
  CREB1 (126008959): cyclic AMP-responsive element-binding protein 1 [K05870]
  NSF (126016984): vesicle-fusing ATPase isoform X1 [K06027; EC 3.6.4.6]
  RAB5A (125997961): ras-related protein Rab-5A [K07887]
  RAB5B (126023030): ras-related protein Rab-5B [K07888]
  RAB5C (126019115): ras-related protein Rab-5C [K07889]
  RAB11A (126015867): ras-related protein Rab-11A [K07904]
  RAB11B (126031180): ras-related protein Rab-11B [K07905]
  ADCY3 (126024026): adenylate cyclase type 3 [K08043; EC 4.6.1.1]
  ADCY6 (126022668): adenylate cyclase type 6 [K08046; EC 4.6.1.1]
  ADCY9 (126001221): adenylate cyclase type 9 [K08049; EC 4.6.1.1]
  CREB5 (126020515): cyclic AMP-responsive element-binding protein 5 [K09047]
  CREB3 (126009210): LOW QUALITY PROTEIN: cyclic AMP-responsive element-binding protein 3 [K09048]
  CREB3L2 (126012179): cyclic AMP-responsive element-binding protein 3-like protein 2 [K09048]
  CREB3L1 (126017927): cyclic AMP-responsive element-binding protein 3-like protein 1 [K09048]
  CREB3L4 (126020129): cyclic AMP-responsive element-binding protein 3-like protein 4 [K09048]
  CREB3L3 (126029685): cyclic AMP-responsive element-binding protein 3-like protein 3 [K09048]
  AQP2 (126022615): aquaporin-2 [K09865]
  AQP4 (126003389): aquaporin-4 [K09866]
  AQP3 (126009494): aquaporin-3 [K09876]
  DYNC1H1 (126003628): cytoplasmic dynein 1 heavy chain 1 [K10413]
  DYNC2H1 (126016074): LOW QUALITY PROTEIN: cytoplasmic dynein 2 heavy chain 1 [K10414]
  DYNC1I2 (126009061): cytoplasmic dynein 1 intermediate chain 2 isoform X1 [K10415]
  DYNC1I1 (126024762): LOW QUALITY PROTEIN: cytoplasmic dynein 1 intermediate chain 1 [K10415]
  DYNC1LI1 (125998136): cytoplasmic dynein 1 light intermediate chain 1 isoform X1 [K10416]
  DYNC1LI2 (126027387): cytoplasmic dynein 1 light intermediate chain 2 isoform X1 [K10416]
  DYNC2LI1 (126023877): cytoplasmic dynein 2 light intermediate chain 1 isoform X1 [K10417]
  DYNLL2 (126007636): dynein light chain LC8-type [K10418]
  126015744: dynein light chain LC8-type [K10418]
  DCTN2 (126022229): dynactin subunit 2 [K10424]
  DCTN4 (126006430): dynactin subunit 4 isoform X1 [K10426]
  DCTN5 (126030955): dynactin subunit 5 [K10427]
  DCTN6 (126023843): LOW QUALITY PROTEIN: dynactin subunit 6 [K10428]
  ARHGDIG (126000840): rho GDP-dissociation inhibitor 3 [K12462]
  ARHGDIA (126013645): rho GDP-dissociation inhibitor 1 isoform X1 [K12462]
  ARHGDIB (126022715): rho GDP-dissociation inhibitor 2 [K12462]
  STX4 (126030926): syntaxin-4 [K13502]
  VAMP2 (125998005): vesicle-associated membrane protein 2 [K13504]
